EMBL GEMs Arenibacter algicola SMS7: Exchange and demand reactions
Organism: Arenibacter algicola SMS7
153 reactions.

Boundary reactions, extracellular space, both ways: D-Glucose; H2O; 1,4-alpha-D-glucan; H+; 2-Phosphoglycolate; L-Leucine; 3 Hydroxyphenylacetic acid; 3-Methylbutanoic acid; 3-Oxoadipate; 4-Hydroxybenzaldehyde; L-Alanine; Chloride; 5-Dehydro-D-gluconate; L-Arabinose; L Arabinitol; Acetaldehyde; Acetate; Phosphate; Adenosine; Ammonium; L-Malate; D-Alanyl-D-alanine; L-Asparagine; L-Glutamine; L-Arginine; D Arabinose; Fe3+; L-Lysine; Ornithine; L-Aspartate; Arsenite; Arsenate; Potassium; L-Proline; Cellobiose; Methanol; Butanol; Butyrate (n-C4:0); Benzyl alcohol; Benzoate; Calcium; Catechol; Choline sulfate; Citrate; Magnesium; Mn2+; Co2+; Zinc; Succinate; Formate; Oxalate; CO2; Cu2+; Cu+; O2; L-Glutamate; Cytidine; Diacetyl; Deoxyadenosine; Decanoate (n-C10:0); Deoxycytidine; Dodecanoate (n-C12:0); Dihydroxyacetone; 2-3-dihydroxybenzoylserine trimer; 2-3-dihydroxybenzoylserine trimer-Fe-III; Deoxyribose; Deoxyuridine; D-Galacturonate; Hexadecanoate (n-C16:0); Hexadecenoate (n-C16:1); Octadecanoate (n-C18:0); Octadecenoate (n-C18:1); Tetradecanoate (n-C14:0); Ethanol; H2; Fe2+; Fe-enterobactin; L-Fucose; Fumarate; D-Galactose; D-Galactonate; Galactitol; Reduced glutathione; D-Gluconate; D-Glucarate; D-Glucuronate; Glycerol 3-phosphate; D-Glyceraldehyde; Glycine betaine; Glycolate; Glycerol; 4-Amino-4-deoxy-L-arabinose modified core oligosaccharide lipid A (G. metallireducens, variant 2); Oxidized glutathione; Hydrogen peroxide; Guanine; Hydrogen sulfide; L-Histidine; 4-Hydroxyphenylacetate; Hypoxanthine; Taurine; Isobutyrate; Indole 3 acetaldehyde; L-Idonate; L-Isoleucine; Myo-Inositol; KDO(2)-lipid IV(A); Lactose; L-alanine-D-glutamate; KDO(2)-lipid (A); L-Lactate; Laminaribiose; Laminarin (n=30 repeat units, beta -1,3 glc); Maltoheptaose; Undecaprenyl diphosphate; NMN; Nitrite; Nitrate; Nitric oxide; Uridine; Undecaprenyl diphosphate galactose-rhamnose-mannose-abequose-acetyl; Octanoate (n-C8:0); Phenylacetic acid; Phthiocerol dimycocerosate A (Mtb); (R)-Pantothenate; Propionate (n-C3:0); L-Prolinylglycine; Putrescine; Pyruvate; Sulfate; L-Valine; Raffinose; Spermidine; Urea; Salmochelin-S4-Fe-III; Salmochelin-S4; D-Sorbitol; Sulfur; Thiamin; Thymidine; Toluene; Trehalose; Tetradecenoate (n-C14:1); Undecaprenyl phosphate; Xanthine; Xylan (12 backbone units, 3 glcur side chain); Xylan (4 backbone units, 1 glcur side chain); Xylan (8 backbone units, 2 glcur side chain); D-Xylose; L-Xylulose.

Boundary reactions, cytosol, leaves the system: 5'-deoxyribose; Heme O; Lipoate (protein bound); Siroheme.